ROS detoxification in Reyranella soli NBRC 108950
Subsystem of AGORA2 Reyranella soli NBRC 108950, a genome-scale metabolic model of Reyranella soli NBRC 108950, version 2.01. It holds 3 reactions and 13 genes.

1. Superoxide Dismutase (SPODM), EC 1.15.1.1
   2 H+ + 2 superoxide => Hydrogen peroxide + O2  (cytosol)
   Genes: (Reyranella_soli_NBRC_108950__.RAST.CDS.5998 or Reyranella_soli_NBRC_108950__.RAST.CDS.284 or Reyranella_soli_NBRC_108950__.RAST.CDS.6001) or Reyranella_soli_NBRC_108950__.RAST.CDS.9431 or (Reyranella_soli_NBRC_108950__.RAST.CDS.5998 or Reyranella_soli_NBRC_108950__.RAST.CDS.6001)

2. hydrogen peroxide reductase (thioredoxin) (THIORDXi), EC 1.11.1.7
   Hydrogen peroxide + Reduced thioredoxin => 2 H2O + Oxidized thioredoxin  (cytosol)
   Genes: Reyranella_soli_NBRC_108950__.RAST.CDS.2870 or Reyranella_soli_NBRC_108950__.RAST.CDS.7414

3. Hydrogen-Peroxide:Hydrogen-Peroxide Oxidoreductase Ec:1.11.1.6 (r0010)
   2 Hydrogen peroxide => 2 H2O + O2  (cytosol)
   Genes: Reyranella_soli_NBRC_108950__.RAST.CDS.6143 or Reyranella_soli_NBRC_108950__.RAST.CDS.6369 or Reyranella_soli_NBRC_108950__.RAST.CDS.1074 or Reyranella_soli_NBRC_108950__.RAST.CDS.2125 or Reyranella_soli_NBRC_108950__.RAST.CDS.6940 or Reyranella_soli_NBRC_108950__.RAST.CDS.3896 or Reyranella_soli_NBRC_108950__.RAST.CDS.8182

Genes: Reyranella_soli_NBRC_108950__.RAST.CDS.5998, Reyranella_soli_NBRC_108950__.RAST.CDS.284, Reyranella_soli_NBRC_108950__.RAST.CDS.6001, Reyranella_soli_NBRC_108950__.RAST.CDS.9431, Reyranella_soli_NBRC_108950__.RAST.CDS.2870, Reyranella_soli_NBRC_108950__.RAST.CDS.7414, Reyranella_soli_NBRC_108950__.RAST.CDS.6143, Reyranella_soli_NBRC_108950__.RAST.CDS.6369, Reyranella_soli_NBRC_108950__.RAST.CDS.1074, Reyranella_soli_NBRC_108950__.RAST.CDS.2125, Reyranella_soli_NBRC_108950__.RAST.CDS.6940, Reyranella_soli_NBRC_108950__.RAST.CDS.3896, Reyranella_soli_NBRC_108950__.RAST.CDS.8182